L-histidine degradation into L-glutamate in Neobacillus massiliamazoniensis

Class: Amino-acid degradation. Proteins placed by automatic annotation (unreviewed entries).

Sub-pathway: N-formimidoyl-L-glutamate from L-histidine
Step 1 of 3: histidine ammonia-lyase (EC 4.3.1.3). Genes: hutH_1 (BN000_01833, A0A0U1NVA8), hutH_2 (BN000_02845, A0A0U1NXY4)
  L-histidine = trans-urocanate + NH4(+) [RHEA:21232]
Step 2 of 3: urocanate hydratase (EC 4.2.1.49). Genes: hutU (BN000_00775, A0A0U1NS67)
  4-imidazolone-5-propanoate = trans-urocanate + H2O [RHEA:13101]
Step 3 of 3: imidazolonepropionase (EC 3.5.2.7). Genes: hutI (BN000_00774, A0A0U1NS46)
  4-imidazolone-5-propanoate + H2O = N-formimidoyl-L-glutamate [RHEA:23660]
